Multi-process regulation > SnRK1-kinase regulatory system > SnRK1 protein kinase complex > catalytic subunit alpha
Zostera marina, MapMan bin assignment (PLAZA 5.0)

Identifier: 27.3.1.1
Parent bin: Multi-process regulation > SnRK1-kinase regulatory system > SnRK1 protein kinase complex

Genes assigned to this bin (3):
- Zosma06g29410
- Zosma04g21400
- Zosma03g16510
